Pathway: Tryptophan metabolism - Nocardioides aromaticivorans
KEGG pathway naro00380
Organism: Nocardioides aromaticivorans (Prokaryotes > Bacteria > Actinomycetota > Nocardioides)
Genes are placed on KEGG's reference pathway by orthology. The organism may not use every step.
Class: Metabolism > Amino acid metabolism

## Reactions
L-Tryptophan => L-Formylkynurenine. L-Tryptophan + Oxygen <=> L-Formylkynurenine (R00678, EC 1.13.11.11). Catalysed by tryptophan 2,3-dioxygenase: CFH99_16935.
3-Hydroxy-L-kynurenine => 3-Hydroxyanthranilate. 3-Hydroxy-L-kynurenine + H2O <=> 3-Hydroxyanthranilate + L-Alanine (R02668, EC 3.7.1.3). Catalysed by kynureninase: CFH99_13640.
2-Aminomuconate semialdehyde => 2-Aminomuconate. 2-Aminomuconate semialdehyde + NAD+ + H2O <=> 2-Aminomuconate + H+ + NADH (R03889, EC 1.2.1.32). Catalysed by aminomuconate-semialdehyde/2-hydroxymuconate-6-semialdehyde dehydrogenase: CFH99_04920.
3-Hydroxyanthranilate => Cinnavalininate. 2 3-Hydroxyanthranilate + 4 Oxygen <=> Cinnavalininate + 2 Superoxide + 2 Hydrogen peroxide + 2 H+ (R02670, EC 1.11.1.21, 1.11.1.6). Catalysed by catalase: CFH99_00855; catalase-peroxidase: katG (CFH99_16575).
Indole-3-acetaldehyde => Indole-3-acetate. Indole-3-acetaldehyde + NAD+ + H2O <=> Indole-3-acetate + NADH + H+ (R02678, EC 1.2.1.3). Catalysed by aldehyde dehydrogenase (NAD+): CFH99_01505, CFH99_04160, CFH99_18795, CFH99_19310, CFH99_24625.
(Indol-3-yl)acetamide => Indole-3-acetate. (Indol-3-yl)acetamide + H2O <=> Indole-3-acetate + Ammonia (R03096, EC 3.5.1.4). Catalysed by amidase: CFH99_03635, CFH99_04865, CFH99_04975, CFH99_05130, CFH99_17490.
3-Indoleacetonitrile => (Indol-3-yl)acetamide. (Indol-3-yl)acetamide <=> 3-Indoleacetonitrile + H2O (R04020, EC 4.2.1.84). Catalysed by nitrile hydratase subunit alpha: nthA (CFH99_04985); nitrile hydratase subunit beta: nthB (CFH99_04980).
L-Formylkynurenine => Formylanthranilate. L-Formylkynurenine + H2O <=> Formylanthranilate + L-Alanine (R03936, EC 3.7.1.3). Catalysed by kynureninase: CFH99_13640.
L-Kynurenine => Anthranilate. L-Kynurenine + H2O <=> Anthranilate + L-Alanine (R00987, EC 3.7.1.3). Catalysed by kynureninase: CFH99_13640.
3-Hydroxykynurenamine => 4,8-Dihydroxyquinoline. 3-Hydroxykynurenamine + Oxygen <=> 4,8-Dihydroxyquinoline + Ammonia + Hydrogen peroxide (R04907, EC 1.4.3.4). Catalysed by monoamine oxidase: CFH99_01615, CFH99_04415, CFH99_04610.
2-Oxoadipate => Glutaryl-CoA. 2-Oxoadipate + CoA + NAD+ <=> Glutaryl-CoA + CO2 + NADH + H+ (R01933, EC 1.2.1.-). Catalysed by dihydrolipoyl dehydrogenase: lpdA (CFH99_18675).
Glutaryl-CoA => Crotonoyl-CoA. Glutaryl-CoA + Electron-transferring flavoprotein <=> Crotonoyl-CoA + Reduced electron-transferring flavoprotein + CO2 (R02488, EC 1.3.8.6). Catalysed by glutaryl-CoA dehydrogenase: CFH99_08025.
Crotonoyl-CoA => (S)-3-Hydroxybutanoyl-CoA. (S)-3-Hydroxybutanoyl-CoA <=> Crotonoyl-CoA + H2O (R03026, EC 4.2.1.17). Catalysed by enoyl-CoA hydratase: CFH99_08870, CFH99_16765; 3-hydroxyacyl-CoA dehydrogenase / enoyl-CoA hydratase / 3-hydroxybutyryl-CoA epimerase: CFH99_01080.
(S)-3-Hydroxybutanoyl-CoA => Acetoacetyl-CoA. (S)-3-Hydroxybutanoyl-CoA + NAD+ <=> Acetoacetyl-CoA + NADH + H+ (R01975, EC 1.1.1.35). Catalysed by 3-hydroxyacyl-CoA dehydrogenase / enoyl-CoA hydratase / 3-hydroxybutyryl-CoA epimerase: CFH99_01080.
Acetoacetyl-CoA => Acetyl-CoA. 2 Acetyl-CoA <=> CoA + Acetoacetyl-CoA (R00238, EC 2.3.1.9). Catalysed by acetyl-CoA C-acetyltransferase: CFH99_01075, CFH99_04325, CFH99_08100, CFH99_10055, CFH99_11450, CFH99_13350.
5-Hydroxykynurenamine => 4,6-Dihydroxyquinoline. 5-Hydroxykynurenamine + H2O + Oxygen <=> 4,6-Dihydroxyquinoline + Ammonia + Hydrogen peroxide + H2O (R04908, EC 1.4.3.4). Catalysed by monoamine oxidase: CFH99_01615, CFH99_04415, CFH99_04610.
Serotonin => 5-Hydroxyindoleacetaldehyde. Serotonin + H2O + Oxygen <=> 5-Hydroxyindoleacetaldehyde + Ammonia + Hydrogen peroxide (R02908, EC 1.4.3.4). Catalysed by monoamine oxidase: CFH99_01615, CFH99_04415, CFH99_04610.
5-Hydroxyindoleacetaldehyde => 5-Hydroxyindoleacetate. 5-Hydroxyindoleacetaldehyde + NAD+ + H2O <=> 5-Hydroxyindoleacetate + H+ + NADH (R04903, EC 1.2.1.3). Catalysed by aldehyde dehydrogenase (NAD+): CFH99_01505, CFH99_04160, CFH99_18795, CFH99_19310, CFH99_24625.
Tryptamine => Indole-3-acetaldehyde. Tryptamine + H2O + Oxygen <=> Indole-3-acetaldehyde + Ammonia + Hydrogen peroxide (R02173, EC 1.4.3.4). Catalysed by monoamine oxidase: CFH99_01615, CFH99_04415, CFH99_04610.
